Organism: Saccharomyces cerevisiae

Inferred computationally, by protein orthology, from the curated human pathway; names of forms and residue numbers follow that pathway's proteins.

Steps:

Step 1: Recruitment of RNA Polymerase III to the TFIIIB:TFIIIC: Type 2 Promoter Complex
Equation: TFIIIB:TFIIIC:Type 2 Promoter Complex + RNA Polymerase III Holoenzyme → RNA Polymerase III:TFIIIB:TFIIIC:Type 2 Promoter Complex
Location: nucleoplasm
Where:
  TFIIIB:TFIIIC:Type 2 Promoter Complex = complex of TFIIIC:Type 2 Promoter Complex, TFIIIB-Type 1 and 2 Promoter Selective Complex
  TFIIIC:Type 2 Promoter Complex = complex of TFIIIC, DNA with RNA Polymerase III Type 2 Closed Promoter
  TFIIIC = complex of TFC3, TFC4, Ghost homologue of GTF3C4, TFC6, Ghost homologue of GTF3C6, TFC1
  TFIIIB-Type 1 and 2 Promoter Selective Complex = complex of SPT15, BDP1, BRF1
  RNA Polymerase III Holoenzyme = complex of RPC40, Ghost homologue of POLR1D, RPO26, POLR2L (RPB10), HsRPC4:HsRPC5, POLR3B (RET1), POLR3A (RPO31), RPB5, POLR2K (RPC10), HsRPC6:HsRPC3:HsRPC7, Ghost homologue of POLR3K, HsRPC8:HsRPC9, RPB8
  HsRPC4:HsRPC5 = complex of RPC53, Ghost homologue of POLR3E
  HsRPC6:HsRPC3:HsRPC7 = complex of RPC31, RPC34, RPC82
  HsRPC8:HsRPC9 = complex of RPC17, RPC25
  RNA Polymerase III:TFIIIB:TFIIIC:Type 2 Promoter Complex = complex of TFIIIB:TFIIIC:Type 2 Promoter Complex, RNA Polymerase III Holoenzyme
Evidence (PubMed): 12381659, 11419933

Members (21): BDP1, BRF1, RET1, RPB10, RPB5, RPB8, RPC10, RPC17, RPC25, RPC31, RPC34, RPC40, RPC53, RPC82, RPO26, RPO31, SPT15, TFC1, TFC3, TFC4, TFC6

These steps make up the pathway: RNA Polymerase III Transcription Initiation From Type 2 Promoter
Reactome R-SCE-76066

Parent pathway: RNA Polymerase III Transcription Initiation